Tryptophan metabolism - Polynucleobacter sp. SHI2
KEGG pathway poly00380
Organism: Polynucleobacter sp. SHI2 (Prokaryotes > Bacteria > Betaproteobacteria > Polynucleobacter)
Genes are placed on KEGG's reference pathway by orthology. The organism may not use every step.
Class: Metabolism > Amino acid metabolism

Reactions:
2-Amino-3-carboxymuconate semialdehyde => 2-Aminomuconate semialdehyde. 2-Amino-3-carboxymuconate semialdehyde <=> 2-Aminomuconate semialdehyde + CO2 (R04323, EC 4.1.1.45). Catalysed by aminocarboxymuconate-semialdehyde decarboxylase: PSHI2_03720, PSHI2_10580, PSHI2_13290.
3-Hydroxyanthranilate => Cinnavalininate. 2 3-Hydroxyanthranilate + 4 Oxygen <=> Cinnavalininate + 2 Superoxide + 2 Hydrogen peroxide + 2 H+ (R02670, EC 1.11.1.21). Catalysed by catalase-peroxidase: katG (PSHI2_23710).
(Indol-3-yl)acetamide => Indole-3-acetate. (Indol-3-yl)acetamide + H2O <=> Indole-3-acetate + Ammonia (R03096, EC 3.5.1.4). Catalysed by amidase: PSHI2_03530, PSHI2_13140.
2-Oxoadipate => Glutaryl-CoA. 2-Oxoadipate + CoA + NAD+ <=> Glutaryl-CoA + CO2 + NADH + H+ (R01933, EC 1.2.1.-). Catalysed by dihydrolipoyl dehydrogenase: PSHI2_10240, odhL (PSHI2_16290); 2-oxoglutarate dehydrogenase E2 component (dihydrolipoamide succinyltransferase): sucB (PSHI2_16300).
Glutaryl-CoA => Crotonoyl-CoA. Glutaryl-CoA + Electron-transferring flavoprotein <=> Crotonoyl-CoA + Reduced electron-transferring flavoprotein + CO2 (R02488, EC 1.3.8.6). Catalysed by glutaryl-CoA dehydrogenase: gcdH (PSHI2_10670).
Crotonoyl-CoA => (S)-3-Hydroxybutanoyl-CoA. (S)-3-Hydroxybutanoyl-CoA <=> Crotonoyl-CoA + H2O (R03026, EC 4.2.1.17). Catalysed by enoyl-CoA hydratase: PSHI2_09960.
Acetoacetyl-CoA => Acetyl-CoA. 2 Acetyl-CoA <=> CoA + Acetoacetyl-CoA (R00238, EC 2.3.1.9). Catalysed by acetyl-CoA C-acetyltransferase: PSHI2_11670.
